Protein modification > phosphorylation > protein tyrosine phosphatase (PTP) superfamily > atypical PTP phosphatase (PFA-DSP)
Ceratophyllum demersum, MapMan bin assignment (PLAZA 5.0)

Identifier: 18.4.24.4
Parent bin: Protein modification > phosphorylation > protein tyrosine phosphatase (PTP) superfamily

Genes assigned to this bin (3):
- CDE07G1364
- CDE05G0832
- CDE05G3210
